Transport in unclassified Anaeroplasmataceae (metagenomic species pangenome msp_1856)
Subsystem of Gut microbiome atlas model msp_1856, a genome-scale metabolic model of unclassified Anaeroplasmataceae (metagenomic species pangenome msp_1856). It holds 145 reactions.
The model file names no subsystems; reactions are grouped by the subsystem or pathway that their identifiers have in BiGG, VMH, KEGG or MetaCyc, so a group may be only a fragment of its pathway.

reaction | equation | compartment | EC | gene rule | PMID
t_Cl | Cl- [boundary] ⇌ Cl- [cytosol] | several | - | - | -
t_Sulfate | Sulfate [boundary] ⇌ Sulfate [cytosol] | several | - | - | -
t_Cu2+ | Cu2+ [boundary] ⇌ Cu2+ [cytosol] | several | - | - | -
t_Mg | Mg [boundary] ⇌ Mg [cytosol] | several | - | - | -
t_Ca2+ | Ca2+ [boundary] ⇌ Ca2+ [cytosol] | several | - | - | -
t_NH3 | NH3 [boundary] ⇌ NH3 [cytosol] | several | - | - | -
t_H2O | H2O [boundary] ⇌ H2O [cytosol] | several | - | - | -
t_Biomass | Biomass [boundary] ⇌ Biomass [cytosol] | several | - | - | -
t_Butyrate | Butyrate [boundary] ⇌ Butyrate [cytosol] | several | - | - | -
t_D-Lactate | D-Lactate [boundary] ⇌ D-Lactate [cytosol] | several | - | - | -
t_Ethanol | Ethanol [boundary] ⇌ Ethanol [cytosol] | several | - | - | -
t_Formate | Formate [boundary] ⇌ Formate [cytosol] | several | - | - | -
t_L-Lactate | L-Lactate [boundary] ⇌ L-Lactate [cytosol] | several | - | - | -
t_Phosphate | Phosphate [boundary] ⇌ Phosphate [cytosol] | several | - | - | -
t_Propionate | Propionate [boundary] ⇌ Propionate [cytosol] | several | - | - | -
t_O2 | O2 [boundary] ⇌ O2 [cytosol] | several | - | - | -
t_D-Glucose | D-Glucose [boundary] ⇌ D-Glucose [cytosol] | several | - | - | -
t_CO2 | CO2 [boundary] ⇌ CO2 [cytosol] | several | - | - | -
t_Acetate | Acetate [boundary] ⇌ Acetate [cytosol] | several | - | - | -
t_Succinate | Succinate [boundary] ⇌ Succinate [cytosol] | several | - | - | -
t_H2S | H2S [boundary] ⇌ H2S [cytosol] | several | - | - | -
t_Fe2 | Fe2+ [boundary] ⇌ Fe2+ [cytosol] | several | - | - | -
t_fe3 | fe3 [boundary] ⇌ fe3 [cytosol] | several | - | - | -
t_Acetaldehyde | Acetaldehyde [boundary] ⇌ Acetaldehyde [cytosol] | several | - | - | -
t_Adenosine | Adenosine [boundary] ⇌ Adenosine [cytosol] | several | - | - | -
t_AMP | AMP [boundary] ⇌ AMP [cytosol] | several | - | - | -
t_Amylotriose | Amylotriose [boundary] ⇌ Amylotriose [cytosol] | several | - | - | -
t_BIOT | BIOT [boundary] ⇌ BIOT [cytosol] | several | - | - | -
t_Choline | Choline [boundary] ⇌ Choline [cytosol] | several | - | - | -
t_Cytidine | Cytidine [boundary] ⇌ Cytidine [cytosol] | several | - | - | -
t_Cytosine | Cytosine [boundary] ⇌ Cytosine [cytosol] | several | - | - | -
t_DAlanine | D-Alanine [boundary] ⇌ D-Alanine [cytosol] | several | - | - | -
t_Deoxyadenosine | Deoxyadenosine [boundary] ⇌ Deoxyadenosine [cytosol] | several | - | - | -
t_Deoxycytidine | Deoxycytidine [boundary] ⇌ Deoxycytidine [cytosol] | several | - | - | -
t_Deoxyguanosine | Deoxyguanosine [boundary] ⇌ Deoxyguanosine [cytosol] | several | - | - | -
t_Deoxyinosine | Deoxyinosine [boundary] ⇌ Deoxyinosine [cytosol] | several | - | - | -
t_Deoxyuridine | Deoxyuridine [boundary] ⇌ Deoxyuridine [cytosol] | several | - | - | -
t_DRibose | D-Ribose [boundary] ⇌ D-Ribose [cytosol] | several | - | - | -
t_DSerine | D-Serine [boundary] ⇌ D-Serine [cytosol] | several | - | - | -
t_Glycerol | Glycerol [boundary] ⇌ Glycerol [cytosol] | several | - | - | -
t_GSH | GSH [boundary] ⇌ GSH [cytosol] | several | - | - | -
t_Guanine | Guanine [boundary] ⇌ Guanine [cytosol] | several | - | - | -
t_Heme | Heme [boundary] ⇌ Heme [cytosol] | several | - | - | -
t_Homocysteine | Homocysteine [boundary] ⇌ Homocysteine [cytosol] | several | - | - | -
t_HYXN | HYXN [boundary] ⇌ HYXN [cytosol] | several | - | - | -
t_Inosine | Inosine [boundary] ⇌ Inosine [cytosol] | several | - | - | -
t_LACT | LACT [boundary] ⇌ LACT [cytosol] | several | - | - | -
t_LAlanine | L-Alanine [boundary] ⇌ L-Alanine [cytosol] | several | - | - | -
t_LArabinose | L-Arabinose [boundary] ⇌ L-Arabinose [cytosol] | several | - | - | -
t_LArginine | L-Arginine [boundary] ⇌ L-Arginine [cytosol] | several | - | - | -
t_LAsparagine | L-Asparagine [boundary] ⇌ L-Asparagine [cytosol] | several | - | - | -
t_LAspartate | L-Aspartate [boundary] ⇌ L-Aspartate [cytosol] | several | - | - | -
t_LCysteine | L-Cysteine [boundary] ⇌ L-Cysteine [cytosol] | several | - | - | -
t_LGlutamate | L-Glutamate [boundary] ⇌ L-Glutamate [cytosol] | several | - | - | -
t_LGlutamine | L-Glutamine [boundary] ⇌ L-Glutamine [cytosol] | several | - | - | -
t_LHistidine | L-Histidine [boundary] ⇌ L-Histidine [cytosol] | several | - | - | -
t_LInositol | L-Inositol [boundary] ⇌ L-Inositol [cytosol] | several | - | - | -
t_LIsoleucine | L-Isoleucine [boundary] ⇌ L-Isoleucine [cytosol] | several | - | - | -
t_LLeucine | L-Leucine [boundary] ⇌ L-Leucine [cytosol] | several | - | - | -
t_LLysine | L-Lysine [boundary] ⇌ L-Lysine [cytosol] | several | - | - | -
t_LMethionine | L-Methionine [boundary] ⇌ L-Methionine [cytosol] | several | - | - | -
t_LPhenylalanine | L-Phenylalanine [boundary] ⇌ L-Phenylalanine [cytosol] | several | - | - | -
t_LThreonine | L-Threonine [boundary] ⇌ L-Threonine [cytosol] | several | - | - | -
t_LTryptophan | L-Tryptophan [boundary] ⇌ L-Tryptophan [cytosol] | several | - | - | -
t_LTyrosine | L-Tyrosine [boundary] ⇌ L-Tyrosine [cytosol] | several | - | - | -
t_LValine | L-Valine [boundary] ⇌ L-Valine [cytosol] | several | - | - | -
t_Maltose | Maltose [boundary] ⇌ Maltose [cytosol] | several | - | - | -
t_Niacin | Niacin [boundary] ⇌ Niacin [cytosol] | several | - | - | -
t_Ornithine | Ornithine [boundary] ⇌ Ornithine [cytosol] | several | - | - | -
t_PPi | PPi [boundary] ⇌ PPi [cytosol] | several | - | - | -
t_XAN | XAN [boundary] ⇌ XAN [cytosol] | several | - | - | -
t_1,3Propanediol | 1,3-Propanediol [boundary] ⇌ 1,3-Propanediol [cytosol] | several | - | - | -
t_5Deoxyadenosine | 5'-Deoxyadenosine [boundary] ⇌ 5'-Deoxyadenosine [cytosol] | several | - | - | -
t_Acetoacetate | Acetoacetate [boundary] ⇌ Acetoacetate [cytosol] | several | - | - | -
t_Calomide | Calomide [boundary] ⇌ Calomide [cytosol] | several | - | - | -
t_Cbl | Cbl [boundary] ⇌ Cbl [cytosol] | several | - | - | -
t_CysGly | Cys-Gly [boundary] ⇌ Cys-Gly [cytosol] | several | - | - | -
t_Glycine | Glycine [boundary] ⇌ Glycine [cytosol] | several | - | - | -
t_Glycolaldehyde | Glycolaldehyde [boundary] ⇌ Glycolaldehyde [cytosol] | several | - | - | -
t_LProline | L-Proline [boundary] ⇌ L-Proline [cytosol] | several | - | - | -
t_Maltohexaose | Maltohexaose [boundary] ⇌ Maltohexaose [cytosol] | several | - | - | -
t_Methanol | Methanol [boundary] ⇌ Methanol [cytosol] | several | - | - | -
t_NAcetylDglucosamine | N-Acetyl-D-glucosamine [boundary] ⇌ N-Acetyl-D-glucosamine [cytosol] | several | - | - | -
t_Putrescine | Putrescine [boundary] ⇌ Putrescine [cytosol] | several | - | - | -
t_Pyridoxal | Pyridoxal [boundary] ⇌ Pyridoxal [cytosol] | several | - | - | -
t_Riboflavin | Riboflavin [boundary] ⇌ Riboflavin [cytosol] | several | - | - | -
t_Sorbitol | Sorbitol [boundary] ⇌ Sorbitol [cytosol] | several | - | - | -
t_Spermidine | Spermidine [boundary] ⇌ Spermidine [cytosol] | several | - | - | -
t_Sucrose | Sucrose [boundary] ⇌ Sucrose [cytosol] | several | - | - | -
t_Taurine | Taurine [boundary] ⇌ Taurine [cytosol] | several | - | - | -
t_Thiamin | Thiamin [boundary] ⇌ Thiamin [cytosol] | several | - | - | -
t_Thymidine | Thymidine [boundary] ⇌ Thymidine [cytosol] | several | - | - | -
t_Uracil | Uracil [boundary] ⇌ Uracil [cytosol] | several | - | - | -
t_Uridine | Uridine [boundary] ⇌ Uridine [cytosol] | several | - | - | -
t_Mn2+ | Mn2+ [boundary] ⇌ Mn2+ [cytosol] | several | - | - | -
t_Formaldehyde | Formaldehyde [boundary] ⇌ Formaldehyde [cytosol] | several | - | - | -
t_Fumarate | Fumarate [boundary] ⇌ Fumarate [cytosol] | several | - | - | -
t_Adenine | Adenine [boundary] ⇌ Adenine [cytosol] | several | - | - | -
t_Nicotinamide | Nicotinamide [boundary] ⇌ Nicotinamide [cytosol] | several | - | - | -
t_4-Hydroxybenzoate | 4-Hydroxybenzoate [boundary] ⇌ 4-Hydroxybenzoate [cytosol] | several | - | - | -
t_Co2+ | Co2+ [boundary] ⇌ Co2+ [cytosol] | several | - | - | -
t_D-Glutamate | D-Glutamate [boundary] ⇌ D-Glutamate [cytosol] | several | - | - | -
t_Chorismate | Chorismate [boundary] ⇌ Chorismate [cytosol] | several | - | - | -
t_Folate | Folate [boundary] ⇌ Folate [cytosol] | several | - | - | -
t_Siroheme | Siroheme [boundary] ⇌ Siroheme [cytosol] | several | - | - | -
t_Menaquinone 7 | Menaquinone 7 [boundary] ⇌ Menaquinone 7 [cytosol] | several | - | - | -
NADH dehydrogenase (menaquinone-7 & 4 protons) | NADH [cytosol] + 5 H+ [cytosol] + Menaquinone 7 [cytosol] → NAD [cytosol] + mql7 [cytosol] + 4 H+ [extracellularC] | several | 1.6.5.3 | - | -
NADH dehydrogenase (Menaquinone 7 & 2 protons) | NADH [cytosol] + 3 H+ [cytosol] + Menaquinone 7 [cytosol] → NAD [cytosol] + mql7 [cytosol] + 2 H+ [extracellularC] | several | - | - | -
t_2-Demethylmenaquinone 8 | 2-Demethylmenaquinone 8 [boundary] ⇌ 2-Demethylmenaquinone 8 [cytosol] | several | - | - | -
NADH dehydrogenase (demethylmenaquinone-8 & 3 protons) (periplasm) | NADH [cytosol] + 2-Demethylmenaquinone 8 [cytosol] + H+ [extracellularC] → NAD [cytosol] + 2-Demethylmenaquinol 8 [cytosol] | several | 1.6.5.3 | - | -
NADH dehydrogenase (demethylmenaquinone-8 & 2.8 protons) | NADH [cytosol] + 3.8 H+ [cytosol] + 2-Demethylmenaquinone 8 [cytosol] → NAD [cytosol] + 2-Demethylmenaquinol 8 [cytosol] + 2.8 H+ [extracellularC] | several | 1.6.5.3 | - | -
t_Menaquinone 8 | Menaquinone 8 [boundary] ⇌ Menaquinone 8 [cytosol] | several | - | - | -
NADH dehydrogenase (menaquinone-8 & 3 protons) (periplasm) | NADH [cytosol] + 4 H+ [cytosol] + Menaquinone 8 [cytosol] → NAD [cytosol] + Menaquinol 8 [cytosol] + 3 H+ [extracellularC] | several | 1.6.5.3 | - | -
NADH dehydrogenase (menaquinone-8 & 2 protons) | NADH [cytosol] + 3 H+ [cytosol] + Menaquinone 8 [cytosol] → NAD [cytosol] + Menaquinol 8 [cytosol] + 2 H+ [extracellularC] | several | 1.6.5.3 | - | -
t_Ubiquinone-8 | Ubiquinone-8 [boundary] ⇌ Ubiquinone-8 [cytosol] | several | - | - | -
t_2-Oxobutyrate | 2-Oxobutyrate [boundary] ⇌ 2-Oxobutyrate [cytosol] | several | - | - | -
t_Neu5Ac | Neu5Ac [boundary] ⇌ Neu5Ac [cytosol] | several | - | - | -
t_Glycerol-3-phosphate | Glycerol-3-phosphate [boundary] ⇌ Glycerol-3-phosphate [cytosol] | several | - | - | -
t_H+ | H+ [boundary] ⇌ H+ [cytosol] | several | - | - | -
t_Nicotinamide ribonucleotide | Nicotinamide ribonucleotide [boundary] ⇌ Nicotinamide ribonucleotide [cytosol] | several | - | - | -
t_PAN | PAN [boundary] ⇌ PAN [cytosol] | several | - | - | -
t_Pyridoxal phosphate | Pyridoxal phosphate [boundary] ⇌ Pyridoxal phosphate [cytosol] | several | - | - | -
t_Zn2+ | Zn2+ [boundary] ⇌ Zn2+ [cytosol] | several | - | - | -
t_1,2-Diacyl-sn-glycerol dioctadecanoyl | 1,2-Diacyl-sn-glycerol dioctadecanoyl [boundary] ⇌ 1,2-Diacyl-sn-glycerol dioctadecanoyl [cytosol] | several | - | - | -
t_meso-2,6-Diaminopimelate | meso-2,6-Diaminopimelate [boundary] ⇌ meso-2,6-Diaminopimelate [cytosol] | several | - | - | -
t_L-Serine | L-Serine [boundary] ⇌ L-Serine [cytosol] | several | - | - | -
t_D-Fructose | D-Fructose [boundary] ⇌ D-Fructose [cytosol] | several | - | - | -
t_D-Mannose | D-Mannose [boundary] ⇌ D-Mannose [cytosol] | several | - | - | -
t_L-Rhamnose | L-Rhamnose [boundary] ⇌ L-Rhamnose [cytosol] | several | - | - | -
t_beta D-Galactose | beta D-Galactose [boundary] ⇌ beta D-Galactose [cytosol] | several | - | - | -
t_L-Fucose | L-Fucose [boundary] ⇌ L-Fucose [cytosol] | several | - | - | -
t_Arabinan | Arabinan [boundary] ⇌ Arabinan [cytosol] | several | - | - | -
t_Starch | Starch [boundary] ⇌ Starch [cytosol] | several | - | - | -
t_octanoate | octanoate [boundary] ⇌ octanoate [cytosol] | several | - | - | -
t_Melibiose | Melibiose [boundary] ⇌ Melibiose [cytosol] | several | - | - | -
t_Amylose | Amylose [boundary] ⇌ Amylose [cytosol] | several | - | - | -
t_Raffinose_Melitose | Melitose [boundary] ⇌ Melitose [cytosol] | several | - | - | -
t_Isovaleric_acid | Isovaleric acid [boundary] ⇌ Isovaleric acid [cytosol] | several | - | - | -
t_H2O2 | H2O2 [boundary] ⇌ H2O2 [cytosol] | several | - | - | -
NADH dehydrogenase (ubiquinone-8 & 3 protons) (periplasm) | NADH [cytosol] + 4 H+ [cytosol] + Ubiquinone-8 [cytosol] → NAD [cytosol] + Ubiquinol-8 [cytosol] + 3 H+ [extracellularC] | several | 1.6.5.3 | - | -
NADH:ubiquinone oxidoreductase | QH2 [cytosol] → Q [cytosol] + 2 H+ [extracellularC] | several | 1.6.5.3, 1.6.99.3 | - | -
NADH dehydrogenase (ubiquinone-8 & 4 protons) | NADH [cytosol] + 5 H+ [cytosol] + Ubiquinone-8 [cytosol] → NAD [cytosol] + Ubiquinol-8 [cytosol] + 4 H+ [extracellularC] | several | 1.6.5.3 | - | -
NADH dehydrogenase (methylmenaquinone-7 & 4 protons) | NADH [cytosol] + 5 H+ [cytosol] + methylmenaquinone 7 [cytosol] → NAD [cytosol] + methymenaquinol 7 [cytosol] + 4 H+ [extracellularC] | several | 1.6.5.3 | - | -
NADH dehydrogenase (ubiquinone-8 & 3.5 protons) | NADH [cytosol] + 4.5 H+ [cytosol] + Ubiquinone-8 [cytosol] → NAD [cytosol] + Ubiquinol-8 [cytosol] + 3.5 H+ [extracellularC] | several | 1.6.5.3 | - | -
t_Sulfite | Sulfite [boundary] ⇌ Sulfite [cytosol] | several | - | - | -